Mycolic acid biosynthesis in Sanguibacter keddieii DSM 10542

Class: Lipid metabolism. Proteins placed by automatic annotation (unreviewed entries).

Member: enoyl-[acyl-carrier-protein] reductase (NADH) (EC 1.3.1.9). Genes: Sked_21770 (D1BIC0)
  a 2,3-saturated acyl-[ACP] + NAD(+) = a (2E)-enoyl-[ACP] + NADH + H(+) [RHEA:10240]
